Pyrimidine degradation in Granulibacter bethesdensis CGDNIH1

Genome GCF_000014285.2 (Alphaproteobacteria); 6 of 7 orthologous groups present.

- SsuD, Pyrimidine monooxygenase RutA (COG2141; EC 1.14.99.46): GBCGDNIH1_RS13655 (WP_011630964.1, 394 aa), GBCGDNIH1_RS15630 (WP_011631350.1, 359 aa), GBCGDNIH1_RS24640 (WP_011633120.1, 460 aa)
  (1) uracil + FMNH2 + NADH + O2 = (Z)-3-ureidoacrylate + FMN + NAD(+) + H2O + H(+). (2) thymine + FMNH2 + NADH + O2 = (Z)-2-methylureidoacrylate + FMN + NAD(+) + H2O + H(+)
- RidA, Enamine deaminase RidA (COG0251; EC 3.5.99.10): GBCGDNIH1_RS17060 (WP_072563895.1, 337 aa), GBCGDNIH1_RS17080 (WP_011631627.1, 118 aa), GBCGDNIH1_RS21180 (WP_011632440.1, 154 aa)
  (1) 2-iminobutanoate + H2O = 2-oxobutanoate + NH4(+). (2) 2-iminopropanoate + H2O = pyruvate + NH4(+)
- NfnB, Malonic semialdehyde reductase (COG0778; EC 1.1.1.298): GBCGDNIH1_RS04025 (WP_011630735.1, 199 aa), GBCGDNIH1_RS18010 (WP_011631807.1, 216 aa), GBCGDNIH1_RS24335 (WP_025319289.1, 220 aa)
  3-hydroxypropanoate + NADP(+) = 3-oxopropanoate + NADPH + H(+)
- YdfG, 3-hydroxy acid dehydrogenase (COG4221; 1.1.1.298;EC 1.1.1.381): GBCGDNIH1_RS21200 (WP_011632444.1, 252 aa)
  3-hydroxypropanoate + NADP(+) = 3-oxopropanoate + NADPH + H(+); L-allo-threonine + NADP(+) = aminoacetone + CO2 + NADPH
- RutF, NADH-flavin reductase (COG1853; EC 1.5.1.42): GBCGDNIH1_RS14325 (WP_011631089.1, 168 aa)
  FMNH2 + NAD(+) = FMN + NADH + 2 H(+)
- UraA, Xanthine/uracil permease (COG2233): GBCGDNIH1_RS20675 (WP_011632338.1, 469 aa)
Not found in this genome: PncA (COG1335)
